Organism: Streptomyces hawaiiensis. Proteins placed by automatic annotation (unreviewed entries).

Sub-pathway: CO(2) and NH(3) from urea (urease route)
Step 1 of 1: urease (EC 3.5.1.5). Genes: ureC (CEB94_06535, A0A6G5R9Q4), ureB (CEB94_06540, A0A6G5RAB0), CEB94_28900 (A0A6G5RK57), ureC (CEB94_28905, A0A6G5RKR6), ureA (CEB94_06545, A0A6G5RQY6)
  urea + 2 H2O + H(+) = hydrogencarbonate + 2 NH4(+) [RHEA:20557]

Pathway: urea degradation (nitrogen metabolism) in Streptomyces hawaiiensis.
